L-asparagine biosynthesis in Segatella hominis

Class: Amino-acid biosynthesis. Proteins placed by automatic annotation (unreviewed entries).

Sub-pathway: L-asparagine from L-aspartate (ammonia route)
Step 1 of 1: aspartate--ammonia ligase (EC 6.3.1.1). Genes: asnA (EXN75_00575, A0A4Y8VWC6)
  L-aspartate + NH4(+) + ATP = L-asparagine + AMP + diphosphate + H(+) [RHEA:11372]
